# Synaptic vesicle cycle - Arvicola amphibius (Eurasian water vole)
KEGG pathway aamp04721
Organism: Arvicola amphibius (Eurasian water vole) (Eukaryotes > Animals > Mammals > Rodents)
Derived from the reference map by orthology, which does not show that the pathway is active here.
Class: Organismal Systems > Nervous system

[Interactions and regulation (reference wiring, genes placed by orthology)]
Clta/Cltb/Cltc binds Ap2a1 group (Ap2a1, Ap2a2, Ap2b1, Ap2m1, Ap2s1, 119804826 [AP2S1]).
Stxbp1 binds Stx1a group (Stx1a, Stx3, Stx1b, Stx2, 119804325 [STX1B_2_3]).
Stx1a group binds Snap25.
Vamp2 binds Stx1a group.
Calcium cation binds Syt1.
Stx1a group binds Vamp2.

[Genes]
Dnm1 (119819383): dynamin-1 isoform X1 [K01528; EC 3.6.5.5]
Dnm3 (119827541): dynamin-3 isoform X1 [K01528; EC 3.6.5.5]
Atp6v1h (119826211): V-type proton ATPase subunit H isoform X1 [K02144]
Atp6v1a (119824496): V-type proton ATPase catalytic subunit A [K02145; EC 7.1.2.2]
Atp6v0d1 (119801787): V-type proton ATPase subunit d 1 [K02146]
Atp6v0d2 (119826034): V-type proton ATPase subunit d 2 [K02146]
Atp6v1b1 (119808023): LOW QUALITY PROTEIN: V-type proton ATPase subunit B, kidney isoform [K02147]
Atp6v1b2 (119813387): V-type proton ATPase subunit B, brain isoform [K02147]
Atp6v1c2 (119807856): V-type proton ATPase subunit C 2 isoform X1 [K02148]
Atp6v1c1 (119823117): V-type proton ATPase subunit C 1 [K02148]
119814857: V-type proton ATPase subunit D [K02149]
Atp6v1d (119818609): V-type proton ATPase subunit D [K02149]
Atp6v1e1 (119808179): V-type proton ATPase subunit E 1 [K02150]
Atp6v1e2 (119808411): V-type proton ATPase subunit E 2 [K02150]
Atp6v1f (119807656): V-type proton ATPase subunit F [K02151]
Atp6v1g1 (119817591): V-type proton ATPase subunit G 1 [K02152]
Atp6v1g2 (119822528): V-type proton ATPase subunit G 2 [K02152]
Atp6v1g3 (119828141): V-type proton ATPase subunit G 3 isoform X1 [K02152]
Atp6v0e2 (119806372): V-type proton ATPase subunit e 2 [K02153]
Atp6v0e1 (119812550): V-type proton ATPase subunit e 1 [K02153]
Atp6v0a4 (119806679): V-type proton ATPase 116 kDa subunit a isoform X1 [K02154]
Atp6v0a1 (119811158): V-type proton ATPase 116 kDa subunit a1 isoform X1 [K02154]
Tcirg1 (119811779): V-type proton ATPase 116 kDa subunit a3 [K02154]
Atp6v0a2 (119824754): V-type proton ATPase 116 kDa subunit a2 [K02154]
Atp6v0c (119812171): V-type proton ATPase 16 kDa proteolipid subunit [K02155]
Atp6v0b (119816905): V-type proton ATPase 21 kDa proteolipid subunit [K03661]
Cacna1a (119801772): LOW QUALITY PROTEIN: voltage-dependent P/Q-type calcium channel subunit alpha-1A [K04344]
Stx1a (119825645): syntaxin-1A isoform X1 [K04560]
Clta (119826320): clathrin light chain A [K04644]
Cltb (119816795): clathrin light chain B [K04645]
Cltc (119811294): clathrin heavy chain 1 [K04646]
Cacna1b (119818472): voltage-dependent N-type calcium channel subunit alpha-1B isoform X1 [K04849]
Slc6a1 (119807693): solute carrier family 6 (neurotransmitter transporter, GABA) member 1 [K05034]
Slc6a2 (119802100): solute carrier family 6 (neurotransmitter transporter, noradrenalin) member 2 [K05035]
Slc6a3 (119810258): sodium-dependent dopamine transporter [K05036]
Slc6a4 (119812588): solute carrier family 6 (neurotransmitter transporter, serotonin) member 4 [K05037]
Slc6a5 (119802743): solute carrier family 6 (neurotransmitter transporter, glycine) member 5/9 [K05038]
Slc6a9 (119816477): solute carrier family 6 (neurotransmitter transporter, glycine) member 5/9 [K05038]
Slc6a11 (119807577): solute carrier family 6 (neurotransmitter transporter, GABA) member 11 [K05044]
Slc6a12 (119808472): solute carrier family 6 (neurotransmitter transporter, betaine/GABA) member 12 [K05045]
Slc6a13 (119808474): solute carrier family 6 (neurotransmitter transporter, GABA) member 13 [K05046]
Slc1a1 (119812833): excitatory amino acid transporter 3 [K05612]
Slc1a2 (119815545): solute carrier family 1 (glial high affinity glutamate transporter), member 2 [K05613]
Slc1a3 (119809865): solute carrier family 1 (glial high affinity glutamate transporter), member 3 [K05614]
Slc1a6 (119807748): excitatory amino acid transporter 4 [K05617]
Slc1a7 (119816891): solute carrier family 1 (glutamate transporter), member 7 [K05618]
Nsf (119812776): vesicle-fusing ATPase [K06027; EC 3.6.4.6]
Rab3a (119812107): Ras-related protein Rab-3A [K07882]
Slc18a2 (119811247): MFS transporter, DHA1 family, solute carrier family 18 (vesicular amine transporter), member A1/2 [K08155]
Slc18a1 (119813163): MFS transporter, DHA1 family, solute carrier family 18 (vesicular amine transporter), member A1/2 [K08155]
119804325: syntaxin 1B/2/3 [K08486]
Stx3 (119815095): syntaxin 1B/2/3 [K08486]
Stx1b (119823530): syntaxin 1B/2/3 [K08486]
Stx2 (119824827): syntaxin 1B/2/3 [K08486]
Ap2a1 (119802592): AP-2 complex subunit alpha-1 [K11824]
Ap2a2 (119812496): AP-2 complex subunit alpha-2 isoform X1 [K11824]
Ap2b1 (119811183): AP-2 complex subunit beta isoform X1 [K11825]
Ap2m1 (119825540): AP-2 complex subunit mu [K11826]
119804826: AP-2 complex subunit sigma-1 [K11827]
Ap2s1 (119821671): AP-2 complex subunit sigma [K11827]
Slc17a6 (119802750): vesicular glutamate transporter 2 isoform X1 [K12302]
Slc17a7 (119802795): vesicular glutamate transporter 1 isoform X1 [K12302]
Slc17a8 (119803515): vesicular glutamate transporter 3 isoform X1 [K12302]
Vamp2 (119812047): vesicle-associated membrane protein 2 [K13504]
Slc18a3 (119799563): MFS transporter, DHA1 family, solute carrier family 18 (vesicular acetylcholine transporter), member A3 [K14636]
Slc32a1 (119815857): vesicular inhibitory amino acid transporter [K15015]
Syt1 (119803268): synaptotagmin-1 [K15290]
Stxbp1 (119819472): syntaxin-binding protein 1 [K15292]
Unc13c (119809691): protein unc-13 A/B/C [K15293]
Unc13a (119812041): protein unc-13 A/B/C [K15293]
Unc13b (119826149): protein unc-13 A/B/C [K15293]
Cplx2 (119818040): complexin-1/2 [K15294]
Cplx3 (119808968): complexin-3/4 [K15295]
Cplx4 (119815879): complexin-3/4 [K15295]
Napa (119821004): alpha-soluble NSF attachment protein [K15296]
Snap25 (119815409): synaptosomal-associated protein 25 [K18211]
Dnm2 (119810835): dynamin-2 isoform X1 [K23484; EC 3.6.5.5]
